# Helicoverpa assulta nucleopolyhedrovirus

Carbohydrate-active enzymes of this genome, by CAZy family (locus or protein name [GenBank protein]).
Taxonomy ID: 2306063
Lineage: Viruses; Viruses incertae sedis; Naldaviricetes; Lefavirales; Baculoviridae; Alphabaculovirus; unclassified Alphabaculovirus
Glycoside Hydrolases (GH) in 1 proteins; GlycosylTransferases (GT) in 2 proteins; Polysaccharide Lyases (PL) in 1 proteins; Auxiliary Activitys (AA) in 1 proteins; Carbohydrate-Binding Modules (CBM) in 3 proteins

GH18 (1): chitinase [AXR98030.1]
GT1 (1): egt [AXR98112.1]
GT8 (1): ORF [AXR98083.1]
PL23 (1): ORF99 [AXR98082.1]
AA10 (1): glycoprotein GP37 [AXR98046.1]
CBM14 (3): ORF [AXR98070.1]; VP91 capsid protein [AXR98063.1]; ORF [AXR98003.1]